Vesicle trafficking > post-Golgi trafficking > vesicle tethering > RAB-GTPase activities > C-class RAB GTPase
Calamus simplicifolius, MapMan bin assignment (PLAZA 5.0)

Identifier: 22.3.4.1.3
Parent bin: Vesicle trafficking > post-Golgi trafficking > vesicle tethering > RAB-GTPase activities

Genes assigned to this bin (7):
CALSI_Maker00011553, CALSI_Maker00026372, CALSI_Maker00033394, CALSI_Maker00037689, CALSI_Maker00041387, CALSI_Maker00044858, CALSI_Maker00049193
